AGORA2 Parabacteroides distasonis ERR1022415: Vitamin B2 metabolism
Organism: Parabacteroides distasonis ERR1022415
12 reactions and 11 genes.
Reactions are grouped by the subsystem they have in other AGORA2 strains.

1. 3,4-Dihydroxy-2-butanone-4-phosphate synthase (DB4PS), EC 4.1.99.12
   D-ribulose 5-phosphate(2-) => 3,4-dihydroxy-2-butanone 4-phosphate + Formate + proton  (cytoplasm)
   Genes: ERR1022415.contigs.RAST.CDS.4204 and ERR1022415.contigs.RAST.CDS.4204

2. riboflavin synthase (RBFSa), EC 2.5.1.9
   4-(1-D-Ribitylamino)-5-aminouracil + 3,4-dihydroxy-2-butanone 4-phosphate => 6,7-Dimethyl-8-(1-D-ribityl)lumazine + 2 Water + hydrogenphosphate  (cytoplasm)
   Genes: ERR1022415.contigs.RAST.CDS.2074

3. riboflavin synthase (RBFSb), EC 2.5.1.9
   2 6,7-Dimethyl-8-(1-D-ribityl)lumazine => 4-(1-D-Ribitylamino)-5-aminouracil + Riboflavin  (cytoplasm)
   Genes: ERR1022415.contigs.RAST.CDS.1625

4. Riboflavin Kinase (RBFK), EC 2.7.1.26
   ATP + Riboflavin => ADP + FMN + proton  (cytoplasm)
   Genes: ERR1022415.contigs.RAST.CDS.1112 and ERR1022415.contigs.RAST.CDS.1112

5. FMN Adenylyltransferase (FMNAT), EC 2.7.7.2
   ATP + FMN + proton => Flavin adenine dinucleotide oxidized + Diphosphate  (cytoplasm)
   Genes: ERR1022415.contigs.RAST.CDS.1112 and ERR1022415.contigs.RAST.CDS.1112

6. Ferroxidase (FERO), EC 1.16.3.1
   4 Fe2+ + 4 proton + O2 => 4 Fe3+ + 2 Water  (cytoplasm)
   Genes: ERR1022415.contigs.RAST.CDS.1885 or ERR1022415.contigs.RAST.CDS.1888

7. GTP cyclohydrolase II (GTPCII), EC 3.5.4.25
   GTP + 3 Water => 2,5-Diamino-6-hydroxy-4-(5-phosphoribosylamino)-pyrimidine + Formate + 2 proton + Diphosphate  (cytoplasm)
   Genes: ERR1022415.contigs.RAST.CDS.4204

8. diaminohydroxyphosphoribosylaminopyrimidine deaminase (DHPPDA), EC 3.5.4.26
   2,5-Diamino-6-hydroxy-4-(5-phosphoribosylamino)-pyrimidine + Water + proton => 5-Amino-6-(5-phosphoribosylamino)uracil + Ammonium  (cytoplasm)
   Genes: ERR1022415.contigs.RAST.CDS.3144 and ERR1022415.contigs.RAST.CDS.3144

9. 5-amino-6-(5-phosphoribosylamino)uracil reductase (APRAUR), EC 1.1.1.193
   5-Amino-6-(5-phosphoribosylamino)uracil + proton + Nicotinamide adenine dinucleotide phosphate - reduced => 5-Amino-6-(5-phosphoribitylamino)uracil + Nicotinamide adenine dinucleotide phosphate  (cytoplasm)
   Genes: ERR1022415.contigs.RAST.CDS.3144

10. pyrimidine phosphatase (PMDPHT), EC 3.1.3.-
   5-Amino-6-(5-phosphoribitylamino)uracil + Water => 4-(1-D-Ribitylamino)-5-aminouracil + hydrogenphosphate  (cytoplasm)

11. GTP diphosphokinase (GTPDPK), EC 2.7.6.5
   ATP + GTP => AMP + Guanosine 3-diphosphate 5-triphosphate + proton  (cytoplasm)
   Genes: ERR1022415.contigs.RAST.CDS.199 or ERR1022415.contigs.RAST.CDS.4540

12. 5-Nucleotidase (dTMP) (NTD5_a), EC 3.1.3.35, 3.1.3.5, 3.1.3.89
   Water + NMN => hydrogenphosphate + N-Ribosylnicotinamide  (cytoplasm)
   Genes: ERR1022415.contigs.RAST.CDS.4369 or ERR1022415.contigs.RAST.CDS.4093